Pathway: Aminoacyl-tRNA biosynthesis - Acropora millepora
KEGG pathway amil00970
Organism: Acropora millepora (Eukaryotes > Animals > other Eumetazoa > Cnidarians)
Projected from a reference pathway through KEGG orthologs, so not all of it need apply to this organism.
Class: Genetic Information Processing > Translation

Reactions
* L-Tyrosine => L-Tyrosyl-tRNA(Tyr). ATP + L-Tyrosine + tRNA(Tyr) <=> AMP + Diphosphate + L-Tyrosyl-tRNA(Tyr) (R02918, EC 6.1.1.1). Catalysed by tyrosyl-tRNA synthetase: 114954620, 122960067.
* L-Alanine => L-Alanyl-tRNA. ATP + L-Alanine + tRNA(Ala) <=> AMP + Diphosphate + L-Alanyl-tRNA (R03038, EC 6.1.1.7). Catalysed by alanyl-tRNA synthetase: 114977755.
* L-Arginine => L-Arginyl-tRNA(Arg). ATP + L-Arginine + tRNA(Arg) <=> AMP + Diphosphate + L-Arginyl-tRNA(Arg) (R03646, EC 6.1.1.19). Catalysed by arginyl-tRNA synthetase: 114970497, 122959862.
* L-Asparagine => L-Asparaginyl-tRNA(Asn). ATP + L-Asparagine + tRNA(Asn) <=> AMP + Diphosphate + L-Asparaginyl-tRNA(Asn) (R03648, EC 6.1.1.22). Catalysed by asparaginyl-tRNA synthetase: 114959388.
* L-Cysteine => L-Cysteinyl-tRNA(Cys). ATP + L-Cysteine + tRNA(Cys) <=> AMP + Diphosphate + L-Cysteinyl-tRNA(Cys) (R03650, EC 6.1.1.16). Catalysed by cysteinyl-tRNA synthetase: 114951162.
* L-Glutamine => Glutaminyl-tRNA. ATP + L-Glutamine + tRNA(Gln) <=> AMP + Diphosphate + Glutaminyl-tRNA (R03652, EC 6.1.1.18). Catalysed by glutaminyl-tRNA synthetase: 114961655.
* Glycine => Glycyl-tRNA(Gly). ATP + Glycine + tRNA(Gly) <=> AMP + Diphosphate + Glycyl-tRNA(Gly) (R03654, EC 6.1.1.14). Catalysed by glycyl-tRNA synthetase: 114958766.
* L-Histidine => L-Histidyl-tRNA(His). ATP + L-Histidine + tRNA(His) <=> AMP + Diphosphate + L-Histidyl-tRNA(His) (R03655, EC 6.1.1.21). Catalysed by histidyl-tRNA synthetase: 114957936.
* L-Isoleucine => L-Isoleucyl-tRNA(Ile). ATP + L-Isoleucine + tRNA(Ile) <=> AMP + Diphosphate + L-Isoleucyl-tRNA(Ile) (R03656, EC 6.1.1.5). Catalysed by isoleucyl-tRNA synthetase: 114977382.
* L-Leucine => L-Leucyl-tRNA. ATP + L-Leucine + tRNA(Leu) <=> AMP + Diphosphate + L-Leucyl-tRNA (R03657, EC 6.1.1.4). Catalysed by leucyl-tRNA synthetase: 114947113, 114947115.
* L-Lysine => L-Lysyl-tRNA. ATP + L-Lysine + tRNA(Lys) <=> AMP + Diphosphate + L-Lysyl-tRNA (R03658, EC 6.1.1.6). Catalysed by lysyl-tRNA synthetase, class II: 114955435.
* L-Methionine => L-Methionyl-tRNA. ATP + L-Methionine + tRNA(Met) <=> AMP + Diphosphate + L-Methionyl-tRNA (R03659, EC 6.1.1.10). Catalysed by methionyl-tRNA synthetase: 114955292.
* L-Methionyl-tRNA + 10-Formyltetrahydrofolate <=> Tetrahydrofolate + N-Formylmethionyl-tRNA (R03940, EC 2.1.2.9). Catalysed by methionyl-tRNA formyltransferase: 114975937.
* L-Phenylalanine => L-Phenylalanyl-tRNA(Phe). ATP + L-Phenylalanine + tRNA(Phe) <=> AMP + Diphosphate + L-Phenylalanyl-tRNA(Phe) (R03660, EC 6.1.1.20). Catalysed by phenylalanyl-tRNA synthetase alpha chain: 114959397, 114976149; phenylalanyl-tRNA synthetase beta chain: 114975181.
* L-Proline => L-Prolyl-tRNA(Pro). ATP + L-Proline + tRNA(Pro) <=> AMP + Diphosphate + L-Prolyl-tRNA(Pro) (R03661, EC 6.1.1.15). Catalysed by bifunctional glutamyl/prolyl-tRNA synthetase: 114961691.
* L-Serine => L-Seryl-tRNA(Ser). ATP + L-Serine + tRNA(Ser) <=> AMP + Diphosphate + L-Seryl-tRNA(Ser) (R03662, EC 6.1.1.11). Catalysed by seryl-tRNA synthetase: 114950877.
* L-Threonine => L-Threonyl-tRNA(Thr). ATP + L-Threonine + tRNA(Thr) <=> AMP + Diphosphate + L-Threonyl-tRNA(Thr) (R03663, EC 6.1.1.3). Catalysed by threonyl-tRNA synthetase: 114954010.
* L-Tryptophan => L-Tryptophanyl-tRNA(Trp). ATP + L-Tryptophan + tRNA(Trp) <=> AMP + Diphosphate + L-Tryptophanyl-tRNA(Trp) (R03664, EC 6.1.1.2). Catalysed by tryptophanyl-tRNA synthetase: 114957606, 114966890.
* L-Valine => L-Valyl-tRNA(Val). ATP + L-Valine + tRNA(Val) <=> AMP + Diphosphate + L-Valyl-tRNA(Val) (R03665, EC 6.1.1.9). Catalysed by valyl-tRNA synthetase: 114964793.
* L-Aspartate => L-Aspartyl-tRNA(Asp). tRNA(Asp) + L-Aspartate + ATP <=> L-Aspartyl-tRNA(Asp) + Diphosphate + AMP (R05577, EC 6.1.1.12). Catalysed by aspartyl-tRNA synthetase: 114971718.
* L-Glutamate => L-Glutamyl-tRNA(Glu). tRNA(Glu) + L-Glutamate + ATP <=> L-Glutamyl-tRNA(Glu) + Diphosphate + AMP (R05578, EC 6.1.1.17). Catalysed by bifunctional glutamyl/prolyl-tRNA synthetase: 114961691.
* L-Serine => L-Seryl-tRNA(Sec). ATP + L-Serine + tRNA(Sec) <=> AMP + Diphosphate + L-Seryl-tRNA(Sec) (R08218, EC 6.1.1.11). Catalysed by seryl-tRNA synthetase: 114950877.
* L-Seryl-tRNA(Sec) => O-Phosphoseryl-tRNA(Sec). L-Seryl-tRNA(Sec) + ATP <=> O-Phosphoseryl-tRNA(Sec) + ADP (R08223, EC 2.7.1.164). Catalysed by O-phosphoseryl-tRNA(Sec) kinase: 114962404.
* O-Phosphoseryl-tRNA(Sec) => L-Selenocysteinyl-tRNA(Sec). O-Phosphoseryl-tRNA(Sec) + Selenophosphoric acid + H2O <=> L-Selenocysteinyl-tRNA(Sec) + 2 Orthophosphate (R08224, EC 2.9.1.2). Catalysed by O-phospho-L-seryl-tRNASec:L-selenocysteinyl-tRNA synthase: 114958096, 122947328.
